Organism: Nibribacter ruber. Proteins placed by automatic annotation (unreviewed entries).

Sub-pathway: AMP from ADP
Step 1 of 1: adenylate kinase (EC 2.7.4.3). Genes: adk (GU926_17145, A0A6P1P3Q0)
  AMP + ATP = 2 ADP [RHEA:12973]

Pathway: AMP biosynthesis via salvage pathway (purine metabolism) in Nibribacter ruber.
